One subsystem of EMBL GEMs Acinetobacter tandoii DSM 14970 CIP 107469, a genome-scale metabolic model of Acinetobacter tandoii DSM 14970 CIP 107469: 3 reactions and 3 genes.
The model file names no subsystems; reactions are grouped by the subsystem or pathway that their identifiers have in BiGG, VMH, KEGG or MetaCyc, so a group may be only a fragment of its pathway.

1. Adenylate kinase
   CMP + CTP ⇌ 2 CDP  (cytosol)
   Genes: adk

2. Adenylate kinase
   CTP + DCMP ⇌ CDP + DCDP  (cytosol)
   Genes: adk

3. Sulfate adenylyltransferase, EC 2.7.7.4
   ATP + H+ + Sulfate → Adenosine 5'-phosphosulfate + Diphosphate  (cytosol)
   Genes: WP_016165900.1 and WP_016165901.1

Subsystem: Nucleotides